Glycerol degradation via glycerol kinase pathway in Enterococcus rotai

Class: Polyol metabolism. Proteins placed by automatic annotation (unreviewed entries).

Sub-pathway: sn-glycerol 3-phosphate from glycerol
Step 1 of 1: glycerol kinase (EC 2.7.1.30). Genes: glpK (ATZ35_01075, A0A0U2X4S2), glpK (ATZ35_09030, A0A0U2XAZ2)
  glycerol + ATP = sn-glycerol 3-phosphate + ADP + H(+) [RHEA:21644]
